Pathway: Cyanoamino acid metabolism - Candidatus Vallotia laricis
KEGG pathway vla00460
Organism: Candidatus Vallotia laricis (Prokaryotes > Bacteria > Betaproteobacteria > Vallotiella)
Genes are placed on KEGG's reference pathway by orthology. The organism may not use every step.
Class: Metabolism > Metabolism of other amino acids

Reactions
L-Asparagine => L-Aspartate. L-Asparagine + H2O <=> L-Aspartate + Ammonia (R00485, EC 3.5.1.1). Catalysed by L-asparaginase: ansA (GKR41_00470).
Glycine <=> L-Serine. 5,10-Methylenetetrahydrofolate + Glycine + H2O <=> Tetrahydrofolate + L-Serine (R00945, EC 2.1.2.1). Catalysed by glycine hydroxymethyltransferase: glyA1 (GKR41_00336).
